# Tyrosine metabolism - Streptomyces marincola
KEGG pathway smao00350
Organism: Streptomyces marincola (Prokaryotes > Bacteria > Actinomycetota > Streptomyces)
Derived from the reference map by orthology, which does not show that the pathway is active here.
Class: Metabolism > Amino acid metabolism

Tyrosine degradation, tyrosine => homogentisate (module M00044, partly present)
(1) L-Tyrosine <=> 3-(4-Hydroxyphenyl)pyruvate. L-Tyrosine + 2-Oxoglutarate <=> 3-(4-Hydroxyphenyl)pyruvate + L-Glutamate (R00734, EC 2.6.1.1, 2.6.1.9). Catalysed by aspartate aminotransferase: CAG99_09525, CAG99_12875; histidinol-phosphate aminotransferase: CAG99_13275, CAG99_22820.
(2) 3-(4-Hydroxyphenyl)pyruvate => Homogentisate. 3-(4-Hydroxyphenyl)pyruvate + Oxygen <=> Homogentisate + CO2 (R02521, EC 1.13.11.27). Catalysed by 4-hydroxyphenylpyruvate dioxygenase: CAG99_02010.
(3) Homogentisate => 4-Maleylacetoacetate. Homogentisate + Oxygen <=> 4-Maleylacetoacetate (R02519, EC 1.13.11.5). Catalysed by homogentisate 1,2-dioxygenase: CAG99_24275.
(4) 4-Maleylacetoacetate => 4-Fumarylacetoacetate. Reaction R03181. No gene is listed for this step.
(5) 4-Fumarylacetoacetate => Acetoacetate + Fumarate. Acetoacetate + Fumarate <=> 4-Fumarylacetoacetate + H2O (R01364, EC 3.7.1.2). Catalysed by fumarylacetoacetase: CAG99_02005.

Further reactions
Tyramine => 4-Hydroxyphenylacetaldehyde. Tyramine + H2O + Oxygen <=> 4-Hydroxyphenylacetaldehyde + Ammonia + Hydrogen peroxide (R02382, EC 1.4.3.4). Catalysed by monoamine oxidase: CAG99_27160.
Maleylpyruvate <=> 3-Fumarylpyruvate (R03868, EC 5.2.1.4). Catalysed by maleylpyruvate isomerase: CAG99_04605, CAG99_23220.
Succinate semialdehyde => Succinate. Succinate semialdehyde + NAD+ + H2O <=> Succinate + NADH + H+ (R00713, EC 1.2.1.16). Catalysed by succinate-semialdehyde dehydrogenase / glutarate-semialdehyde dehydrogenase: gabD2 (CAG99_09075).
Succinate semialdehyde => Succinate. Succinate semialdehyde + NADP+ + H2O <=> Succinate + NADPH + H+ (R00714, EC 1.2.1.16, 1.2.1.79). Catalysed by succinate-semialdehyde dehydrogenase / glutarate-semialdehyde dehydrogenase: gabD2.
Dopamine => 3,4-Dihydroxyphenylacetaldehyde. Dopamine + H2O + Oxygen <=> 3,4-Dihydroxyphenylacetaldehyde + Ammonia + Hydrogen peroxide (R04300, EC 1.4.3.4). Catalysed by monoamine oxidase: CAG99_27160.
3-Methoxytyramine => 3-Methoxy-4-hydroxyphenylacetaldehyde. 3-Methoxytyramine + H2O + Oxygen <=> 3-Methoxy-4-hydroxyphenylacetaldehyde + Hydrogen peroxide + Ammonia (R04890, EC 1.4.3.4). Catalysed by monoamine oxidase: CAG99_27160.
L-Noradrenaline => 3,4-Dihydroxymandelaldehyde. L-Noradrenaline + H2O + Oxygen <=> 3,4-Dihydroxymandelaldehyde + Ammonia + Hydrogen peroxide (R02532, EC 1.4.3.4). Catalysed by monoamine oxidase: CAG99_27160.
L-Normetanephrine => 3-Methoxy-4-hydroxyphenylglycolaldehyde. L-Normetanephrine + H2O + Oxygen <=> 3-Methoxy-4-hydroxyphenylglycolaldehyde + Ammonia + Hydrogen peroxide (R04893, EC 1.4.3.4). Catalysed by monoamine oxidase: CAG99_27160.
L-Adrenaline => 3,4-Dihydroxymandelaldehyde. L-Adrenaline + H2O + Oxygen <=> 3,4-Dihydroxymandelaldehyde + Methylamine + Hydrogen peroxide (R02919, EC 1.4.3.4). Catalysed by monoamine oxidase: CAG99_27160.
L-Metanephrine => 3-Methoxy-4-hydroxyphenylglycolaldehyde. L-Metanephrine + H2O + Oxygen <=> 3-Methoxy-4-hydroxyphenylglycolaldehyde + Hydrogen peroxide + Methylamine (R04894, EC 1.4.3.4). Catalysed by monoamine oxidase: CAG99_27160.
3,4-Dihydroxyphenylethyleneglycol <=> 3,4-Dihydroxymandelaldehyde. 3,4-Dihydroxyphenylethyleneglycol + NAD+ <=> 3,4-Dihydroxymandelaldehyde + NADH + H+ (R04880, EC 1.1.1.1). Catalysed by alcohol dehydrogenase, propanol-preferring: CAG99_05125.

Compounds on the reference map, across all species
Pyruvate; Succinate; L-Tyrosine; Fumarate; Phenol; Acetoacetate; Succinate semialdehyde; 3,4-Dihydroxy-L-phenylalanine; Tyramine; Hydroquinone; Homogentisate; L-Noradrenaline; 2,5-Dihydroxybenzoate; 4-Hydroxyphenylacetate; L-Adrenaline; 4-Coumarate; Dopaquinone; 4-Maleylacetoacetate; 3,5-Diiodo-L-tyrosine; 4-Fumarylacetoacetate; 3,4-Dihydroxyphenylacetate; 3-(4-Hydroxyphenyl)pyruvate; Maleic acid; L-Dopachrome; Thyroxine; Rosmarinate; Maleylpyruvate; N-Methyltyramine; Triiodothyronine; 3-Fumarylpyruvate; 3-Iodo-L-tyrosine; 2-Oxohept-3-enedioate; 4-Chlorophenylacetate; Dopamine; 4-Hydroxyphenylacetaldehyde; (R)-3-(4-Hydroxyphenyl)lactate; 3,4-Dihydroxyphenylacetaldehyde; 3-(3,4-Dihydroxyphenyl)pyruvate; 5-Carboxy-2-oxohept-3-enedioate; 5,6-Dihydroxyindole-2-carboxylate; 5-Carboxymethyl-2-hydroxymuconate; 3-Amino-3-(4-hydroxyphenyl)propanoate; 2-Hydroxy-5-carboxymethylmuconate semialdehyde; 4-(L-Alanin-3-yl)-2-hydroxy-cis,cis-muconate 6-semialdehyde; 5-(L-Alanin-3-yl)-2-hydroxy-cis,cis-muconate 6-semialdehyde; 4-Hydroxyphenylacetyl-CoA; 2-Hydroxy-3-(4-hydroxyphenyl)propenoate; 3,4-Dihydroxyphenylethyleneglycol; 3,4-Dihydroxymandelaldehyde; 5,6-Dihydroxyindole; Indole-5,6-quinone; 3,4-Dihydroxymandelate; 3-Methoxy-4-hydroxyphenylacetaldehyde; Homovanillate; 3-Methoxy-4-hydroxyphenylglycolaldehyde; 3-Methoxy-4-hydroxymandelate; Gentisate aldehyde; 3-Methoxytyramine; L-Metanephrine; L-Normetanephrine; 3-Hydroxyphenylacetate; 3-Methoxy-4-hydroxyphenylethyleneglycol; 4-Hydroxyphenylacetylglutamic acid; p-Hydroxyphenylacetylglycine; 2-Hydroxyhepta-2,4-dienedioate; 2-Carboxy-2,3-dihydro-5,6-dihydroxyindole; 4-Hydroxyphenylethanol; Salidroside; Stizolobate; Stizolobinate; Hordenine; 2,4-Dihydroxyhept-2-enedioate; 3,4-Dihydroxyphenylpropanoate; Cysteinyldopa; Phaeomelanin; Eumelanin; 5,6-Indolequinone-2-carboxylic acid; (R)-3-(3,4-Dihydroxyphenyl)lactate

Related pathways
Citrate cycle (TCA cycle); Phenylalanine metabolism; Phenylalanine, tyrosine and tryptophan biosynthesis; Pyruvate metabolism; Butanoate metabolism
